Photobacterium_phosphoreum_A38_bc82_testmultiplegenomes (TheMEMOLab/SalmonMicrobialGenomeAtlas_SMGA): Tetrahydrobiopterin metabolism
Organism: Photobacterium phosphoreum
3 reactions and 3 genes.

1. 6, 7-Dihydropteridine Reductase, EC 1.5.1.34
   6,7-dihydrobiopterin + proton + Nicotinamide adenine dinucleotide - reduced => Nicotinamide adenine dinucleotide + 5,6,7,8-tetrahydrobiopterin  (cytosol)
   Genes: Photobacterium_phosphoreum_A38_bc82__testmultiplegenomes.RAST.CDS.4408 or Photobacterium_phosphoreum_A38_bc82__testmultiplegenomes.RAST.CDS.4080

2. GTP Cyclohydrolase I, EC 3.5.4.16
   GTP + Water => 7,8-dihydroneopterin 3-triphosphate(4-) + Formate + proton  (cytosol)
   Genes: Photobacterium_phosphoreum_A38_bc82__testmultiplegenomes.RAST.CDS.835

3. NADPH:6, 7-Dihydropteridine Oxidoreductase Ec:1.5.1.34
   6,7-dihydrobiopterin + proton + Nicotinamide adenine dinucleotide phosphate - reduced => Nicotinamide adenine dinucleotide phosphate + 5,6,7,8-tetrahydrobiopterin  (cytosol)
   Genes: Photobacterium_phosphoreum_A38_bc82__testmultiplegenomes.RAST.CDS.4080 or Photobacterium_phosphoreum_A38_bc82__testmultiplegenomes.RAST.CDS.4408